A KEGG organism pathway
Organism: Corynebacterium freiburgense (Prokaryotes > Bacteria > Actinomycetota > Corynebacterium)
Projected from a reference pathway through KEGG orthologs, so not all of it need apply to this organism.

Reaction sequence 1:
1. D-Fructose 6-phosphate <=> D-Mannose 6-phosphate. D-Mannose 6-phosphate <=> D-Fructose 6-phosphate (R00772, EC 5.3.1.8). Catalysed by mannose-6-phosphate isomerase: manA (CFREI_03025).
2. D-Mannose 6-phosphate <=> D-Mannose 1-phosphate (R01818, EC 5.4.2.8). Catalysed by phosphomannomutase: CFREI_02595, algC (CFREI_03015), CFREI_10340.
3. D-Mannose 1-phosphate => GDP-mannose. GTP + D-Mannose 1-phosphate <=> Diphosphate + GDP-mannose (R00885, EC 2.7.7.13). Catalysed by mannose-1-phosphate guanylyltransferase: hddC (CFREI_02995).

Further reactions:
  D-Fructose => D-Fructose 6-phosphate. ATP + D-Fructose <=> ADP + D-Fructose 6-phosphate (R00760, EC 2.7.1.4). Catalysed by fructokinase: kdgK (CFREI_11300).
  D-Fructose 6-phosphate => D-Fructose 1,6-bisphosphate. ATP + D-Fructose 6-phosphate <=> ADP + D-Fructose 1,6-bisphosphate (R00756, EC 2.7.1.11). Catalysed by ATP-dependent phosphofructokinase / diphosphate-dependent phosphofructokinase: pfkA (CFREI_05645).
  D-Fructose 1,6-bisphosphate => D-Fructose 6-phosphate. D-Fructose 1,6-bisphosphate + H2O <=> D-Fructose 6-phosphate + Orthophosphate (R00762, EC 3.1.3.11). Catalysed by fructose-1,6-bisphosphatase II: glpX (CFREI_04530).
  D-Fructose 6-phosphate <=> D-Fructose 1,6-bisphosphate. Diphosphate + D-Fructose 6-phosphate <=> Orthophosphate + D-Fructose 1,6-bisphosphate (R00764, EC 2.7.1.90). Catalysed by ATP-dependent phosphofructokinase / diphosphate-dependent phosphofructokinase: pfkA.
  D-Fructose 1,6-bisphosphate <=> D-Glyceraldehyde 3-phosphate. D-Fructose 1,6-bisphosphate <=> Glycerone phosphate + D-Glyceraldehyde 3-phosphate (R01068, EC 4.1.2.13). Catalysed by fructose-bisphosphate aldolase, class II: fba (CFREI_12520).
  D-Glyceraldehyde 3-phosphate <=> Glycerone phosphate (R01015, EC 5.3.1.1). Catalysed by triosephosphate isomerase (TIM): tpiA (CFREI_07305).
  D-Fructose 1-phosphate <=> Glycerone phosphate + D-Glyceraldehyde (R02568, EC 4.1.2.13). Catalysed by fructose-bisphosphate aldolase, class II: fba.
  D-Fructose 1-phosphate => D-Fructose 1,6-bisphosphate. ATP + D-Fructose 1-phosphate <=> ADP + D-Fructose 1,6-bisphosphate (R13203, EC 2.7.1.56). Catalysed by 1-phosphofructokinase: lacC1 (CFREI_08055), lacC2 (CFREI_08070).
  D-Fructose => D-Fructose 1-phosphate. Protein N(pi)-phospho-L-histidine + D-Fructose <=> Protein histidine + D-Fructose 1-phosphate (R03232, EC 2.7.1.202). Catalysed by fructose PTS system EIIBC or EIIC component: fruA (CFREI_08075).
  D-Mannose => D-Mannose 6-phosphate. Protein N(pi)-phospho-L-histidine + D-Mannose <=> Protein histidine + D-Mannose 6-phosphate (R02630, EC 2.7.1.191). Catalysed by mannose PTS system EIIAB component: manX (CFREI_12030); mannose PTS system EIIC component: manY (CFREI_12035); mannose PTS system EIID component: manZ (CFREI_12040).
  D-Allose 6-phosphate <=> D-Allulose 6-phosphate (R09030, EC 5.3.1.6). Catalysed by ribose 5-phosphate isomerase B: rpiB (CFREI_10720).

The pathway described above: Fructose and mannose metabolism - Corynebacterium freiburgense
KEGG pathway cfg00051
Class: Metabolism > Carbohydrate metabolism

Modules complete in this genome:
  GDP-Man biosynthesis, Fru-6P => GDP-Man (M01000)
